Exchange/demand reaction in Neisseria elongata subsp glycolytica ATCC 29315
Subsystem of AGORA2 Neisseria elongata subsp glycolytica ATCC 29315, a genome-scale metabolic model of Neisseria elongata subsp glycolytica ATCC 29315, version 2.01. It holds 121 reactions and 130 genes.
Reactions are grouped by the subsystem they have in other AGORA2 strains.

- ATP + H2O → ADP + H+ + phosphate in the cytoplasm. Demand for ATP, Cytosolic, no gene assigned. MetaNetX MNXR892.
- → DNA replication in the cytoplasm. DNA replication, encoded by g.2182.peg.342 and g.2182.peg.2 and g.2182.peg.384 and unknown gene and g.2182.peg.2280 and g.2182.peg.416 and unknown gene and g.2182.peg.480 and g.2182.peg.1959 and g.2182.peg.2038 and (g.2182.peg.1729 or g.2182.peg.1179) and (g.2182.peg.2575 or g.2182.peg.2486) and g.2182.peg.145 and (g.2182.peg.539 or g.2182.peg.92 or g.2182.peg.131) and g.2182.peg.1305 and (g.2182.peg.828 or g.2182.peg.165) and g.2182.peg.2250 and unknown genes and g.2182.peg.1878 and g.2182.peg.2312 and (g.2182.peg.1031 or g.2182.peg.2442 or g.2182.peg.2475 or g.2182.peg.2591) and g.2182.peg.846.
- → Protein biosynthesis in the cytoplasm. Protein biosynthesis, encoded by g.2182.peg.732 and g.2182.peg.757 and g.2182.peg.1723 and g.2182.peg.78 and g.2182.peg.1867 and (g.2182.peg.102 or g.2182.peg.421) and g.2182.peg.367 and (g.2182.peg.22 or g.2182.peg.45) and g.2182.peg.2653 and g.2182.peg.626 and g.2182.peg.2761 and (g.2182.peg.936 or g.2182.peg.1709) and (g.2182.peg.1577 or g.2182.peg.1889) and g.2182.peg.375 and g.2182.peg.436 and g.2182.peg.283 and g.2182.peg.2282 and g.2182.peg.2558 and (g.2182.peg.453 or g.2182.peg.213) and g.2182.peg.1129 and g.2182.peg.1308 and g.2182.peg.1569 and g.2182.peg.170 and g.2182.peg.1748 and g.2182.peg.2155 and g.2182.peg.2460 and unknown gene and g.2182.peg.1131 and g.2182.peg.2712 and g.2182.peg.1034 and g.2182.peg.2470 and g.2182.peg.694 and g.2182.peg.1762 and g.2182.peg.738 and g.2182.peg.1108 and g.2182.peg.2733 and g.2182.peg.496 and g.2182.peg.334 and g.2182.peg.286 and g.2182.peg.241 and g.2182.peg.146 and g.2182.peg.1427 and unknown gene and g.2182.peg.847 and g.2182.peg.751 and g.2182.peg.654 and (g.2182.peg.2320 or g.2182.peg.1825) and g.2182.peg.2091 and g.2182.peg.1270 and (g.2182.peg.1693 or g.2182.peg.1903 or g.2182.peg.1579) and g.2182.peg.478 and g.2182.peg.2526 and g.2182.peg.1021 and g.2182.peg.2035 and g.2182.peg.507 and g.2182.peg.802 and g.2182.peg.1761 and g.2182.peg.581 and g.2182.peg.680 and g.2182.peg.67 and g.2182.peg.933 and g.2182.peg.2291 and g.2182.peg.1612 and g.2182.peg.523 and g.2182.peg.2691 and unknown gene and (g.2182.peg.1649 or g.2182.peg.1258) and g.2182.peg.1917 and (g.2182.peg.533 or g.2182.peg.351) and (g.2182.peg.326 or g.2182.peg.183) and g.2182.peg.902 and g.2182.peg.139 and g.2182.peg.264 and (g.2182.peg.1123 or g.2182.peg.1008) and g.2182.peg.524 and g.2182.peg.1948 and g.2182.peg.2322.
- → RNA transcription in the cytoplasm. RNA transcription, encoded by g.2182.peg.55 and g.2182.peg.192 and (g.2182.peg.434 or g.2182.peg.743 or g.2182.peg.559 or g.2182.peg.378) and (g.2182.peg.607 or g.2182.peg.975 or g.2182.peg.255) and g.2182.peg.1004 and unknown gene and g.2182.peg.2233 and unknown gene and (g.2182.peg.708 or g.2182.peg.379) and g.2182.peg.752 and (g.2182.peg.1325 or g.2182.peg.1451) and unknown gene and g.2182.peg.684.
Boundary reactions, cytoplasm, leaves the system: 4-Hydroxy-benzyl alcohol; 5-deoxyribose; 5-Methylthio-D-ribose; S-Adenosyl-4-methylthio-2-oxobutanoate; Sodium; Biotin; 5-Deoxyadenosine; L-homocysteine; KDO(2)-lipid IV(A) with laurate; [ThiS protein].
Boundary reactions, cytoplasm, both ways: 4,5-dihydroxy-2,3-pentanedione; Produced biomass; Sulfur; Thiocarboxy-[ThiS protein].
Boundary reactions, extracellular, both ways: 7-Aminoclonazepam; Acetate; N-acetyl-D-glucosamine; L-alanine; L-alanyl-L-aspartate; L-alanyl-L-glutamine; L-alanyl-L-glutamate; L-alanylglycine; L-alanyl-L-histidine; L-alanyl-L-leucine; L-alanyl-L-threonine; 7-Amino Nitrozepam; Arbutin; L-asparagine; calcium(2+); Cadmium; L-cysteinylglycine; Chloramphenicol; Citrate; Chloride; Carbon dioxide; Co2+; cytosine; Cu2+; Clonazepam; Fe2+; Fe3+; D-Fructose; D-Galactose; galactitol; D-Glucosamine; glycolaldehyde; D-glucose; L-glutamine; L-glutamate; Glycyl-L-asparagine; Glycyl-L-aspartate; glycine betaine; Gly-Cys; Glycyl-L-glutamine; Glycyl-L-glutamate; Glycylleucine; Glycyl-L-methionine; Glycylphenylalanine; Glycylproline; Glycyl-L-tyrosine; Reduced glutathione; proton; Water; Hexadecanoate (n-C16:0); Hypoxanthine; potassium; D-lactate; L-lactate; Maltose; D-Mannose; methanol; D-Methionine; L-methionine; L-methionyl-L-alanine; L-Methionine Sulfoxide; magnesium; Mn2+; D-Mannitol; Menaquinone 8; Nitrous oxide; Sodium; Nicotinate; Nitrosochloramphenicol; Ammonium; Nitric oxide; Nitrate; Nitrazepam, Benzalin, Neozepam; O2; octadecanoate (n-C18:0); oxalate(2-); L-phenylalanine; Protoheme; hydrogenphosphate; Pimelate; (R)-Pantothenate; Diphosphate; L-proline; Putrescine; Pyridoxamine; Pyridoxal; Pyridoxine; Salicin; D-glucitol; L-serine; Siroheme; sulfate; Spermidine; Succinate; Sucrose; Taurine; Thiamin; Trehalose; thiosulfate(2-); tetradecanoate (n-C14:0); uracil; Xanthine; Zinc.